Organism: Bos taurus

Inferred computationally, by protein orthology, from the curated human pathway; names of forms and residue numbers follow that pathway's proteins.

Steps (the source gives no order):

(1) FUT10 O-fucosylates EMI domain-containing proteins
Inputs: EMI proteins + GDP-Fuc
Outputs: GDP + H+ + Fuc-EMI proteins
Compartment: endoplasmic reticulum lumen
Enzyme or catalyst: FUT10 (POFUT3) [endoplasmic reticulum membrane], fucosyltransferase activity (EC 2.4.1)
Where:
  EMI proteins = any of EMID1, MMRN1(20-1228), MMRN2
  GDP-Fuc = GDP-beta-L-fucose(2-)
  Fuc-EMI proteins = any of FucT-EMID1, FucT-MMRN1(20-1228), FucT,FucS-MMRN2
  FucT-EMID1: with O-fucosyl-L-threonine at 42
  FucT-MMRN1(20-1228): with O-fucosyl-L-threonine at 216, O-fucosyl-L-threonine at 265
  FucT,FucS-MMRN2: with O-fucosyl-L-serine at 63, O-fucosyl-L-threonine at 67, O-fucosyl-L-threonine at 115
Evidence (PubMed): 28912033, 38237698, 39775168

(2) FUT11 O-fucosylates EMI domain-containing proteins
Inputs: EMI proteins + GDP-Fuc
Outputs: GDP + H+ + Fuc-EMI proteins
Compartment: endoplasmic reticulum lumen
Enzyme or catalyst: FUT11 (POFUT4) [endoplasmic reticulum membrane], fucosyltransferase activity (EC 2.4.1)
Evidence (PubMed): 28912033, 38237698, 39775168

Participating genes (sub-pathways included) (111): A0A3Q1LPY0, A0A3Q1LQ52, A0A3Q1M347, A0A3Q1MX27, A0A3Q1N072, ADAMTS1, ADAMTS10, ADAMTS12, ADAMTS13, ADAMTS14, ADAMTS15, ADAMTS16, ADAMTS17, ADAMTS18, ADAMTS19, ADAMTS2, ADAMTS20, ADAMTS3, ADAMTS4, ADAMTS5, ADAMTS6, ADAMTS8, ADAMTS9, ADAMTSL1, ADAMTSL2, ADAMTSL3, ADAMTSL4, ADAMTSL5, B3GALNT2, B3GLCT, B3GNT2, B3GNT3, B3GNT4, B3GNT5, B3GNT6, B3GNT7, B3GNT8, B3GNT9, B4GALT5, B4GALT6, B4GAT1, C1GALT1, C1GALT1C1, CFP, CHST10, CHST4, CRPPA, DAG1, E1B9E0, E1BN51, EMID1, FKRP, FKTN, GALNT1, GALNT10, GALNT11, GALNT12, GALNT13, GALNT14, GALNT15, GALNT16, GALNT17, GALNT18, GALNT2, GALNT3, GALNT5, GALNT6, GALNT7, GALNT8, GALNT9, GALNTL5, GCNT1, GCNT3, GCNT4, LARGE1, LARGE2, MGAT5B, MMRN1, MMRN2, MUC1, MUC15, MUC20, MUC5B, POFUT2, POFUT3, POFUT4, POMGNT1, POMGNT2, POMK, POMT1, POMT2, QTGAL, RXYLT1, SBSPON, SEMA5A, SEMA5B, SLC35A1, SPON1, SPON2, SSPO, ST3GAL1, ST3GAL2, ST3GAL3, ST3GAL4, ST6GALNAC2, ST6GALNAC4, THBS1, THBS2, THSD1, THSD7A, THSD7B

Name of the pathway: O-linked glycosylation
Reactome R-BTA-5173105; GO: protein O-linked glycosylation (GO:0006493)

Part of: Post-translational protein modification
Child pathways:
- O-glycosylation of TSR domain-containing proteins
- O-linked glycosylation of mucins
- DAG1 glycosylations

Evidence (PubMed): 9673446, 22722607